Organism: Rattus norvegicus (translated from human by orthology)

Regulation collected from pathway and interaction resources:
- E2f4 regulates transcription of [this gene product] [HTRIdb; PMID 17531812]

Target: A6KU41
Identifier: A6KU41